Chlorophyll a biosynthesis I

Organism: Ficus carica
Source: Plant Reactome R-FCR-1119412

Inferred computationally, by protein orthology, from the curated rice pathway; names of forms and residue numbers follow that pathway's proteins.

Part of: Cofactor biosyntheses

Steps:

1. chlorophyllide a+phytyl-PP->chlorophyll a+diphosphate
Reaction: chlorophyllide a + phytyl-PP → chlorophyll a + PPi
Takes place in: plastid stroma
Catalyst: FCD_00015245, chlorophyll synthetase activity (EC 2.5.1.62)
Where:
  phytyl-PP = (E)-3,7,11,15-tetramethylhexadec-2-en-1-yl diphosphate

Participating genes (1): FCD_00015245